Organism: Gaiella occulta. Proteins placed by automatic annotation (unreviewed entries).

Sub-pathway: IMP from hypoxanthine
Step 1 of 1: hypoxanthine phosphoribosyltransferase (EC 2.4.2.8). Genes: Gocc_1588 (A0A7M2YYX2)
  GMP + diphosphate = guanine + 5-phospho-alpha-D-ribose 1-diphosphate [RHEA:25424]
  IMP + diphosphate = hypoxanthine + 5-phospho-alpha-D-ribose 1-diphosphate [RHEA:17973]

Pathway: IMP biosynthesis via salvage pathway (purine metabolism) in Gaiella occulta.
